Pentose phosphate pathway - Pieris brassicae (large cabbage white)
KEGG pathway pbx00030
Organism: Pieris brassicae (large cabbage white) (Eukaryotes > Animals > Insects > Lepidoptera)
Genes are placed on KEGG's reference pathway by orthology. The organism may not use every step.
Class: Metabolism > Carbohydrate metabolism

The pentose phosphate pathway is a process of glucose turnover that produces NADPH as reducing equivalents and pentoses as essential parts of nucleotides. There are two different phases in the pathway. One is irreversible oxidative phase in which glucose-6P is converted to ribulose-5P by oxidative decarboxylation, and NADPH is generated. The other is reversible non-oxidative phase in which phosphorylated sugars are interconverted to generate xylulose-5P, ribulose-5P, and ribose-5P. Phosphoribosyl pyrophosphate (PRPP) formed from ribose-5P is an activated compound used in the biosynthesis of histidine and purine/pyrimidine nucleotides. This pathway map also shows the Entner-Doudoroff pathway where 6-P-gluconate is dehydrated and then cleaved into pyruvate and glyceraldehyde-3P.

Pentose phosphate pathway (Pentose phosphate cycle) (module M00004, complete in this genome):
1) beta-D-Glucose 6-phosphate => D-Glucono-1,5-lactone 6-phosphate. beta-D-Glucose 6-phosphate + NADP+ <=> D-Glucono-1,5-lactone 6-phosphate + NADPH + H+ (R02736, EC 1.1.1.363, 1.1.1.49). Catalysed by glucose-6-phosphate 1-dehydrogenase: Zw (123710552). Alternatively: beta-D-Glucose 6-phosphate + NAD+ <=> D-Glucono-1,5-lactone 6-phosphate + NADH + H+ (R10907, EC 1.1.1.363). Catalysed by glucose-6-phosphate 1-dehydrogenase: Zw.
2) D-Glucono-1,5-lactone 6-phosphate => 6-Phospho-D-gluconate. D-Glucono-1,5-lactone 6-phosphate + H2O <=> 6-Phospho-D-gluconate (R02035, EC 3.1.1.31). Catalysed by 6-phosphogluconolactonase: 6pgl (123710644).
3) 6-Phospho-D-gluconate => D-Ribulose 5-phosphate. 6-Phospho-D-gluconate + NADP+ <=> D-Ribulose 5-phosphate + CO2 + NADPH + H+ (R01528, EC 1.1.1.44). Catalysed by 6-phosphogluconate dehydrogenase: Pgd (123719013). Alternatively: 6-Phospho-D-gluconate + NAD+ <=> D-Ribulose 5-phosphate + CO2 + NADH + H+ (R10221, EC 1.1.1.343). Catalysed by 6-phosphogluconate dehydrogenase: Pgd.
4) D-Ribulose 5-phosphate <=> D-Xylulose 5-phosphate (R01529, EC 5.1.3.1). Catalysed by ribulose-phosphate 3-epimerase: Rpe (123708328).
5) From the product of step 3: D-Ribulose 5-phosphate <=> D-Ribose 5-phosphate. D-Ribose 5-phosphate <=> D-Ribulose 5-phosphate (R01056, EC 5.3.1.6). Catalysed by ribose 5-phosphate isomerase A: Rpi (123715386).
6) D-Ribose 5-phosphate + D-Xylulose 5-phosphate <=> Sedoheptulose 7-phosphate + D-Glyceraldehyde 3-phosphate. Sedoheptulose 7-phosphate + D-Glyceraldehyde 3-phosphate <=> D-Ribose 5-phosphate + D-Xylulose 5-phosphate (R01641, EC 2.2.1.1). Catalysed by transketolase: 123714369.
7) Sedoheptulose 7-phosphate + D-Glyceraldehyde 3-phosphate <=> D-Erythrose 4-phosphate + D-Fructose 6-phosphate (R08575, EC 2.2.1.2). Catalysed by transaldolase: Taldo (123715569).
8) D-Erythrose 4-phosphate + D-Xylulose 5-phosphate <=> D-Fructose 6-phosphate + D-Glyceraldehyde 3-phosphate. D-Fructose 6-phosphate + D-Glyceraldehyde 3-phosphate <=> D-Erythrose 4-phosphate + D-Xylulose 5-phosphate (R01067, EC 2.2.1.1). Catalysed by transketolase: 123714369.
9) D-Fructose 6-phosphate <=> alpha-D-Glucose 6-phosphate. alpha-D-Glucose 6-phosphate <=> D-Fructose 6-phosphate (R13199, EC 5.3.1.9). Catalysed by glucose-6-phosphate isomerase: Pgi (123707633).
10) alpha-D-Glucose 6-phosphate <=> beta-D-Glucose 6-phosphate (R02739, EC 5.3.1.9). Catalysed by glucose-6-phosphate isomerase: Pgi.

Further reactions:
  D-Fructose 6-phosphate => D-Fructose 1,6-bisphosphate. ATP + D-Fructose 6-phosphate <=> ADP + D-Fructose 1,6-bisphosphate (R00756, EC 2.7.1.11). Catalysed by 6-phosphofructokinase 1: Pfk (123716067).
  D-Fructose 1,6-bisphosphate <=> D-Glyceraldehyde 3-phosphate. D-Fructose 1,6-bisphosphate <=> Glycerone phosphate + D-Glyceraldehyde 3-phosphate (R01068, EC 4.1.2.13). Catalysed by fructose-bisphosphate aldolase, class I: 123710306, Ald1 (123712901).
  D-Ribose 5-phosphate <=> 5-Phospho-alpha-D-ribose 1-diphosphate. ATP + D-Ribose 5-phosphate <=> AMP + 5-Phospho-alpha-D-ribose 1-diphosphate (R01049, EC 2.7.6.1). Catalysed by ribose-phosphate pyrophosphokinase: 123706946, Prps (123707251).
  D-Fructose 1,6-bisphosphate => D-Fructose 6-phosphate. D-Fructose 1,6-bisphosphate + H2O <=> D-Fructose 6-phosphate + Orthophosphate (R00762, EC 3.1.3.11). Catalysed by fructose-1,6-bisphosphatase I: fbp (123707496).
  alpha-D-Glucose 6-phosphate <=> beta-D-Fructose 6-phosphate (R02740, EC 5.3.1.9). Catalysed by glucose-6-phosphate isomerase: Pgi.
  D-Glycerate => 2-Phospho-D-glycerate. D-Glycerate + ATP <=> 2-Phospho-D-glycerate + ADP (R08572, EC 2.7.1.165). Catalysed by glycerate 2-kinase: 123720696.
  D-Glucose => D-Glucono-1,5-lactone. D-Glucose + Quinone <=> D-Glucono-1,5-lactone + Hydroquinone (R00305, EC 1.1.5.9). Catalysed by glucose 1-dehydrogenase (FAD, quinone): 123709761, 123710410, Gld (123710500).
  D-Ribose <=> D-Ribose 5-phosphate. ATP + D-Ribose <=> ADP + D-Ribose 5-phosphate (R01051, EC 2.7.1.15). Catalysed by ribokinase: 123714905.
  alpha-D-Ribose 1-phosphate <=> D-Ribose 5-phosphate (R01057, EC 5.4.2.2, 5.4.2.7). Catalysed by phosphoglucomutase: Pgm1 (123713384); phosphoglucomutase / phosphopentomutase: Pgm2a (123708730).
  Sedoheptulose => Sedoheptulose 7-phosphate. ATP + Sedoheptulose <=> ADP + Sedoheptulose 7-phosphate (R01844, EC 2.7.1.14). Catalysed by sedoheptulokinase: 123713459.
  2-Deoxy-D-ribose 1-phosphate <=> 2-Deoxy-D-ribose 5-phosphate (R02749, EC 5.4.2.7). Catalysed by phosphoglucomutase / phosphopentomutase: Pgm2a.
  2-Deoxy-D-ribose 5-phosphate <=> D-Glyceraldehyde 3-phosphate. 2-Deoxy-D-ribose 5-phosphate <=> D-Glyceraldehyde 3-phosphate + Acetaldehyde (R01066, EC 4.1.2.4). Catalysed by deoxyribose-phosphate aldolase: Dera (123707483).
  Deoxyribose <=> 2-Deoxy-D-ribose 5-phosphate. 2-Deoxy-D-ribose 5-phosphate + ADP <=> Deoxyribose + ATP (R02750, EC 2.7.1.15). Catalysed by ribokinase: 123714905.

Compounds on the reference map, across all species:
Pyruvate; D-Glucose; D-Fructose 6-phosphate; D-Ribose 5-phosphate; D-Glyceraldehyde 3-phosphate; 5-Phospho-alpha-D-ribose 1-diphosphate; D-Ribose; 3-Phospho-D-glycerate; D-Glucono-1,5-lactone; D-Ribulose 5-phosphate; 2-Dehydro-3-deoxy-D-gluconate; beta-D-Glucose; D-Xylulose 5-phosphate; D-Gluconic acid; D-Glycerate; D-Erythrose 4-phosphate; 6-Phospho-D-gluconate; D-Fructose 1,6-bisphosphate; D-Glyceraldehyde; alpha-D-Ribose 1-phosphate; 2-Phospho-D-glycerate; alpha-D-Glucose 6-phosphate; 2-Deoxy-D-ribose 1-phosphate; 2-Deoxy-D-ribose 5-phosphate; D-Ribose 1,5-bisphosphate; beta-D-Glucose 6-phosphate; D-Ribulose 1,5-bisphosphate; 6-Phospho-2-dehydro-D-gluconate; D-Glucono-1,5-lactone 6-phosphate; Deoxyribose; Sedoheptulose; 2-Amino-2-deoxy-D-gluconate; 2-Dehydro-3-deoxy-6-phospho-D-gluconate; Sedoheptulose 7-phosphate; D-arabino-Hex-3-ulose 6-phosphate; 2-Keto-D-gluconic acid; D-Glucosaminate-6-phosphate

Modules complete in this genome:
  Pentose phosphate pathway (Pentose phosphate cycle) (M00004)
  PRPP biosynthesis, ribose-5P => PRPP (M00005)
  Pentose phosphate pathway, oxidative phase, glucose-6P => ribulose-5P (M00006)
  Pentose phosphate pathway, non-oxidative phase, fructose-6P => ribose-5P (M00007)

Related pathways:
  Glycolysis / Gluconeogenesis; Pentose and glucuronate interconversions; Galactose metabolism; Purine metabolism; Pyrimidine metabolism; Histidine metabolism; Glyoxylate and dicarboxylate metabolism; Vitamin B6 metabolism
